Xylene degradation in Azospirillum sp. (strain B510)
Subsystem of Path2Models BMID000000141820, a genome-scale metabolic model of Azospirillum sp. (strain B510). It holds 21 reactions and 20 genes.
The model assigns no subsystems; reactions are grouped by the KEGG pathway of their KEGG reaction, so a group may be only a fragment of its pathway. Arrows are two-way because the pipeline did not curate directions.

1. 2-Hydroxy-5-methyl-cis,cis-muconate 2-Oxo-5-methyl-cis-muconate isomerase (MNXR30526_i), EC 5.3.2.-
   2-Hydroxy-5-methyl-cis,cis-muconate <=> 5-methyl-2-oxo-3-hexene-1,6-dioate  (intracellular)
   Genes: AZL_015130 or AZL_d01390
   KEGG R05389

2. R02601 (MNXR3976_i), EC 4.2.1.-, 4.2.1.80
   H2O + 2-Hydroxy-2,4-pentadienoate <=> 4-hydroxy-2-oxopentanoate  (intracellular)
   Genes: MetaCyc_GBYD_5998_MONOMER or MetaCyc_GBYD_5812_MONOMER or MetaCyc_GBYD_4442_MONOMER
   KEGG R02601

3. 4-hydroxy-2-oxopentanoate pyruvate-lyase (acetaldehyde-forming) (MNXR2997_i), EC 4.1.3.39
   pyruvate + acetaldehyde <=> 4-hydroxy-2-oxopentanoate  (intracellular)
   Genes: MetaCyc_GBYD_3433_MONOMER
   KEGG R00750

4. R05297 (MNXR55808_i), EC 4.2.1.132, 4.2.1.80
   2-Hydroxy-cis-hex-2,4-dienoate + H2O <=> 4-hydroxy-2-oxohexanoate  (intracellular)
   KEGG R05297, R05864

5. R05298 (MNXR2998_i), EC 4.1.3.-, 4.1.3.39
   pyruvate + propanal <=> 4-hydroxy-2-oxohexanoate  (intracellular)
   KEGG R05298

6. acetaldehyde:NAD+ oxidoreductase (CoA-acetylating) (MNXR353_i), EC 1.2.1.10
   H(+) + NADH(2-) + acetyl-CoA(4-) <=> CoA + acetaldehyde + NAD(+)  (intracellular)
   Genes: AZL_a08020 or MetaCyc_GBYD_5439_MONOMER or MetaCyc_GBYD_4477_MONOMER or MetaCyc_GBYD_4084_MONOMER
   KEGG R00228

7. R05290 (MNXR55868_i), EC 1.14.12.-, 1.14.12.10
   H(+) + NADH(2-) + p-toluate + dioxygen <=> cis-1,2-dihydroxy-4-methylcyclohexa-3,5-diene-1-carboxylate + NAD(+)  (intracellular)
   Genes: AZL_a07340 or AZL_a07350 or AZL_a07360
   KEGG R05290

8. R05291 (MNXR59820_i), EC 1.14.12.-
   H(+) + p-toluate + dioxygen + NADPH <=> cis-1,2-dihydroxy-4-methylcyclohexa-3,5-diene-1-carboxylate + NADP(+)  (intracellular)
   Genes: AZL_a07340 or AZL_a07350 or AZL_a07360
   KEGG R05291

9. cis-1,2-Dihydroxy-4-methylcyclohexa-3,5-diene-1-carboxylate:NAD+ oxidoreductase (decarboxylating) (MNXR55217_i), EC 1.3.1.67
   H(+) + NADH(2-) + CO(2) + 4-methylcatechol <=> H(+) + cis-1,2-dihydroxy-4-methylcyclohexa-3,5-diene-1-carboxylate + NAD(+)  (intracellular)
   Genes: AZL_a07370
   KEGG R05292

10. cis-1,2-Dihydroxy-4-methylcyclohexa-3,5-diene-1-carboxylate:NADP+ oxidoreductase (decarboxylating) (MNXR56608_i), EC 1.3.1.67
   CO(2) + NADPH + 4-methylcatechol <=> cis-1,2-dihydroxy-4-methylcyclohexa-3,5-diene-1-carboxylate + NADP(+)  (intracellular)
   Genes: AZL_a07370
   KEGG R05293

11. R05664 (MNXR16249_i), EC 1.2.1.28, 1.2.1.7
   H2O + m-tolualdehyde + NADP(+) <=> H(+) + H(+) + m-toluate + NADPH  (intracellular)
   Genes: AZL_c01080
   KEGG R05664

12. R05665 (MNXR31928_i), EC 1.14.12.-, 1.14.12.10
   H(+) + NADH(2-) + dioxygen + m-toluate <=> NAD(+) + 1,2-Dihydroxy-3-methylcyclohexa-3,5-dienecarboxylate  (intracellular)
   Genes: AZL_a07340 or AZL_a07350 or AZL_a07360
   KEGG R05665

13. 1,6-dihydroxy-5-methylcyclohexa-2,4-dienecarboxylate:NAD+ oxidoreductase (decarboxylating) (MNXR55216_i), EC 1.3.1.-
   H(+) + NAD(+) + 1,2-Dihydroxy-3-methylcyclohexa-3,5-dienecarboxylate <=> H(+) + NADH(2-) + 3-methylcatechol + CO(2)  (intracellular)
   Genes: AZL_a07370
   KEGG R05309

14. 1,2-Dihydroxy-6-methylcyclohexa-3,5-dienecarboxylate:NAD+ oxidoreductase (decarboxylating) (MNXR1532_i), EC 1.3.1.68
   1,6-dihydroxy-2-methylcyclohexa-2,4-diene-1-carboxylate + NAD(+) <=> NADH(2-) + 3-methylcatechol + CO(2)  (intracellular)
   Genes: AZL_a07370
   KEGG R05314

15. R05428 (MNXR16097_i), EC 1.14.12.-
   H(+) + NADH(2-) + dioxygen + o-toluate <=> 1,6-dihydroxy-2-methylcyclohexa-2,4-diene-1-carboxylate + NAD(+)  (intracellular)
   Genes: AZL_a07340 or AZL_a07350 or AZL_a07360
   KEGG R05428

16. 4-Methylbenzyl alcohol:NAD+ oxidoreductase (MNXR242_i), EC 1.1.1.90
   H(+) + NADH(2-) + p-tolualdehyde <=> 4-methylbenzyl alcohol + NAD(+)  (intracellular)
   Genes: AZL_c01090
   KEGG R05282

17. R05347 (MNXR169_i), EC 1.1.1.90
   H(+) + NADH(2-) + m-tolualdehyde <=> 3-methylbenzyl alcohol + NAD(+)  (intracellular)
   Genes: AZL_c01090
   KEGG R05347

18. R05348 (MNXR16033_i), EC 1.1.1.90
   H(+) + NADH(2-) + o-tolualdehyde <=> 2-Methylbenzyl alcohol + NAD(+)  (intracellular)
   Genes: AZL_c01090
   KEGG R05348

19. R05247 (MNXR15981_i), EC 1.13.11.-, 1.14.12.-
   H(+) + NADH(2-) + dioxygen + p-cumate <=> cis-5,6-dihydroxy-4-isopropylcyclohexa-1,3-dienecarboxylate + NAD(+)  (intracellular)
   Genes: AZL_a06730 or AZL_a06740 or AZL_a09190 or AZL_b01740
   KEGG R05247

20. R05663 (MNXR16248_i), EC 1.2.1.28, 1.2.1.7
   H2O + NADP(+) + o-tolualdehyde <=> H(+) + H(+) + NADPH + o-toluate  (intracellular)
   Genes: AZL_c01080
   KEGG R05663

21. p-Methylbenzaldehyde:NADP+ oxidoreductase (MNXR16010_i), EC 1.2.1.28, 1.2.1.7
   H2O + p-tolualdehyde + NADP(+) <=> H(+) + H(+) + p-toluate + NADPH  (intracellular)
   Genes: AZL_c01080
   KEGG R05289